Path2Models BMID000000140257: Ubiquinone and other terpenoid-quinone biosynthesis
Organism: Oryzias latipes
22 reactions and 16 genes.
The model assigns no subsystems; reactions are grouped by the KEGG pathway of their KEGG reaction, so a group may be only a fragment of its pathway. Arrows are two-way because the pipeline did not curate directions.

- S-adenosyl-L-homocysteine + 3-Polyprenyl-4-hydroxy-5-methoxybenzoate <=> S-adenosyl-L-methionine + 3-Polyprenyl-4,5-dihydroxybenzoate in the intracellular. S-adenosyl-L-methionine:3-Polyprenyl-4,5-dihydroxylate 5-O-methyltransferase (EC 2.1.1.114), encoded by coq3. KEGG R08771.
- H(+) + S-adenosyl-L-homocysteine + 3-all-trans-hexaprenyl-4-hydroxy-5-methoxybenzoate <=> S-adenosyl-L-methionine + 3-all-trans-hexaprenyl-4,5-dihydroxybenzoate in the intracellular. S-adenosyl-L-methionine:3-hexaprenyl-4,5-dihydroxylate O-methyltransferase (EC 2.1.1.114), encoded by coq3. KEGG R04711.
- S-adenosyl-L-homocysteine + 2-Polyprenyl-3-methyl-6-methoxy-1,4-benzoquinone <=> S-adenosyl-L-methionine + 2-Polyprenyl-6-methoxy-1,4-benzoquinone in the intracellular. R08774 (EC 2.1.1.201), encoded by coq5. KEGG R08774.
- H2O + 2-Polyprenyl-6-methoxy-1,4-benzoquinone <=> dioxygen + 2-Polyprenyl-6-methoxyphenol in the intracellular. R08773 (EC 1.14.13.-), encoded by coq6. KEGG R08773.
- CO(2) + homogentisate <=> 3-(4-hydroxyphenyl)pyruvate + dioxygen in the intracellular. 4-Hydroxyphenylpyruvate:oxygen oxidoreductase (hydroxylating,decarboxylating) (EC 1.13.11.27), encoded by LOC101157460 or hpda. KEGG R02521.
- 2-oxoglutarate + L-tyrosine zwitterion <=> 3-(4-hydroxyphenyl)pyruvate + L-glutamate in the intracellular. L-tyrosine:2-oxoglutarate aminotransferase (EC 2.6.1.1, 2.6.1.5, 2.6.1.57, 2.6.1.9), encoded by tat or LOC101156301 or got2b or il4i1 or LOC101163441. KEGG R00734.
- H2O + 2-hexaprenyl-6-methoxy-1,4-benzoquinone <=> dioxygen + 2-hexaprenyl-6-methoxyphenol in the intracellular. R04982 (EC 1.14.13.-), encoded by coq6. KEGG R04982.
- H2O + NADP(+) + 2-Polyprenyl-3-methyl-5-hydroxy-6-methoxy-1,4-benzoquinone <=> H(+) + dioxygen + NADPH + 2-Polyprenyl-3-methyl-6-methoxy-1,4-benzoquinone in the intracellular. R08775 (EC 1.14.13.-), encoded by coq7. KEGG R08775.
- H(+) + H2O + NADP(+) + 2-Hexaprenyl-3-methyl-5-hydroxy-6-methoxy-1,4-benzoquinone <=> H(+) + dioxygen + NADPH + 2-Hexaprenyl-3-methyl-6-methoxy-1,4-benzoquinone in the intracellular. R04984 (EC 1.14.13.-), encoded by coq7. KEGG R04984.
- H(+) + S-adenosyl-L-homocysteine + 2-Hexaprenyl-3-methyl-6-methoxy-1,4-benzoquinone <=> S-adenosyl-L-methionine + 2-hexaprenyl-6-methoxy-1,4-benzoquinone in the intracellular. R04983 (EC 2.1.1.201), encoded by coq5. KEGG R04983.
- S-adenosyl-L-homocysteine + Ubiquinone <=> S-adenosyl-L-methionine + 2-Polyprenyl-3-methyl-5-hydroxy-6-methoxy-1,4-benzoquinone in the intracellular. R08781 (EC 2.1.1.114, 2.1.1.64), encoded by coq3. KEGG R08781.
- Ubiquinone-6 + S-adenosyl-L-homocysteine <=> S-adenosyl-L-methionine + 2-Hexaprenyl-3-methyl-5-hydroxy-6-methoxy-1,4-benzoquinone in the intracellular. S-adenosyl-L-methionine:2-hexaprenyl-3-methyl-5-hydroxy-6-methoxy-1,4-benzoquinone 3-O-methyltransferase (EC 2.1.1.114), encoded by coq3. KEGG R02175.
- H(+) + S-adenosyl-L-homocysteine + Ubiquinone-9 <=> S-adenosyl-L-methionine + 3-demethylubiquinone-9 in the intracellular. S-adenosyl-L-methionine:2-nonaprenyl-3-methyl-5-hydroxy-6-methoxy-1,4-benzoquinone 3-O-methyltransferase (EC 2.1.1.64), encoded by coq3. KEGG R07235.
- H2O + 2,3-epoxyphylloquinone + Gla protein <=> CO(2) + phyllohydroquinone + dioxygen + Gla protein precursor in the intracellular. peptidyl-glutamate 4-carboxylase (2-methyl-3-phytyl-1,4-naphthoquinone-epoxidizing) (EC 4.1.1.90), encoded by ggcx. KEGG R05144.
- H(+) + NADH(2-) + Phylloquinone <=> phyllohydroquinone + NAD(+) in the intracellular. NADH:phylloquinone oxidoreductase (EC 1.6.5.2), encoded by nqo1 or LOC101170885. KEGG R03816.
- H(+) + NADH(2-) + Menaquinone <=> NAD(+) + Menaquinol in the intracellular. NADH:menaquinone oxidoreductase (EC 1.6.5.2), encoded by nqo1 or LOC101170885. KEGG R02964.
- H2O + Gla protein + 2,3-Epoxymenaquinone <=> CO(2) + dioxygen + Menaquinol + Gla protein precursor in the intracellular. peptidyl-glutamate 4-carboxylase (menaquinone-epoxidizing) (EC 4.1.1.90), encoded by ggcx. KEGG R09991.
- H2O + (4R,5R)-1,2-dithiane-4,5-diol + Menaquinone <=> L-1,4-dithiothreitol + 2,3-Epoxymenaquinone in the intracellular. menaquinone:oxidized-dithiothreitol oxidoreductase (EC 1.1.4.1), encoded by vkorc1. KEGG R09992.
- Phylloquinone + H2O + (4R,5R)-1,2-dithiane-4,5-diol <=> L-1,4-dithiothreitol + 2,3-epoxyphylloquinone in the intracellular. 2-methyl-3-phytyl-1,4-naphthoquinone:oxidized-dithiothreitol oxidoreductase (EC 1.1.4.1), encoded by vkorc1. KEGG R03511.
- H(+) + diphosphate(3-) + 4-Hydroxy-3-polyprenylbenzoate <=> 4-hydroxybenzoate + all-trans-Polyprenyl diphosphate in the intracellular. Polyisopentenylpyrolinate:4-hydroxybenzoate nonaprenyltransferase (EC 2.5.1.-, 2.5.1.39), encoded by coq2. KEGG R05000.
- all-trans-Hexaprenyl diphosphate + 4-hydroxybenzoate <=> diphosphate(3-) + 3-hexaprenyl-4-hydroxybenzoate in the intracellular. R05616 (EC 2.5.1.-, 2.5.1.39), encoded by coq2. KEGG R05616.
- H(+) + diphosphate(3-) + nonaprenyl-4-hydroxybenzoate <=> 4-hydroxybenzoate + Solanesyl diphosphate in the intracellular. solanesyl-diphosphate:4-hydroxybenzoate nonaprenyltransferase (EC 2.5.1.39), encoded by coq2. KEGG R07273.